A KEGG organism pathway
Organism: Thermoleptolyngbya sichuanensis (Prokaryotes > Bacteria > Cyanobacteriota > Thermoleptolyngbya)
Genes are placed on KEGG's reference pathway by orthology. The organism may not use every step.

[Reaction sequence 1]
Step 1: GTP => (8S)-3',8-Cyclo-7,8-dihydroguanosine 5'-triphosphate. GTP + S-Adenosyl-L-methionine + Reduced acceptor <=> (8S)-3',8-Cyclo-7,8-dihydroguanosine 5'-triphosphate + 5'-Deoxyadenosine + L-Methionine + Acceptor (R09394, EC 4.1.99.22). Catalysed by GTP 3',8-cyclase: moaA (HPC62_01330).
Step 2: (8S)-3',8-Cyclo-7,8-dihydroguanosine 5'-triphosphate => Precursor Z. (8S)-3',8-Cyclo-7,8-dihydroguanosine 5'-triphosphate + H2O <=> Precursor Z + Diphosphate (R11372, EC 4.6.1.17). Catalysed by cyclic pyranopterin monophosphate synthase: moaC (HPC62_08335).
Step 3: Precursor Z => Molybdopterin. Precursor Z + 2 Thiocarboxy-[sulfur-carrier protein] <=> Molybdopterin + 2 Sulfur-carrier protein (R09395, EC 2.8.1.12). Catalysed by molybdopterin synthase catalytic subunit: HPC62_22070.
Step 4: Molybdopterin => Adenylated molybdopterin. ATP + Molybdopterin <=> Diphosphate + Adenylated molybdopterin (R09726, EC 2.7.7.75). Catalysed by molybdopterin adenylyltransferase: HPC62_12500.
Step 5: Adenylated molybdopterin => Molybdoenzyme molybdenum cofactor. Adenylated molybdopterin + Molybdate <=> Molybdoenzyme molybdenum cofactor + AMP + H2O (R09735, EC 2.10.1.1). Catalysed by molybdopterin molybdotransferase: HPC62_00835.

[Reaction sequence 2 (genes listed for only part of it)]
Step 1: GTP => Formamidopyrimidine nucleoside triphosphate. GTP + H2O <=> Formamidopyrimidine nucleoside triphosphate (R00428, EC 3.5.4.16). Catalysed by GTP cyclohydrolase IA: folE (HPC62_12045).
Step 2: Formamidopyrimidine nucleoside triphosphate => 2,5-Diaminopyrimidine nucleoside triphosphate. Formamidopyrimidine nucleoside triphosphate + H2O <=> 2,5-Diaminopyrimidine nucleoside triphosphate + Formate (R05046, EC 3.5.4.16). Catalysed by GTP cyclohydrolase IA: folE.
Step 3: 2,5-Diaminopyrimidine nucleoside triphosphate <=> 2,5-Diamino-6-(5'-triphosphoryl-3',4'-trihydroxy-2'-oxopentyl)-amino-4-oxopyrimidine (R05048, EC 3.5.4.16). Catalysed by GTP cyclohydrolase IA: folE.
Step 4: 2,5-Diamino-6-(5'-triphosphoryl-3',4'-trihydroxy-2'-oxopentyl)-amino-4-oxopyrimidine => 7,8-Dihydroneopterin 3'-triphosphate. 7,8-Dihydroneopterin 3'-triphosphate + H2O <=> 2,5-Diamino-6-(5'-triphosphoryl-3',4'-trihydroxy-2'-oxopentyl)-amino-4-oxopyrimidine (R04639, EC 3.5.4.16). Catalysed by GTP cyclohydrolase IA: folE.
Step 5: 7,8-Dihydroneopterin 3'-triphosphate => Dihydroneopterin phosphate. Reaction R04638. No gene is listed for this step.
Step 6: Dihydroneopterin phosphate => 7,8-Dihydroneopterin. Reaction R04621. No gene is listed for this step.
Step 7: 7,8-Dihydroneopterin => 6-(Hydroxymethyl)-7,8-dihydropterin. 7,8-Dihydroneopterin <=> Glycolaldehyde + 6-(Hydroxymethyl)-7,8-dihydropterin (R03504, EC 4.1.2.25). Catalysed by 7,8-dihydroneopterin aldolase/epimerase/oxygenase: folB (HPC62_16295).
Step 8: 6-(Hydroxymethyl)-7,8-dihydropterin => 6-Hydroxymethyl-7,8-dihydropterin diphosphate. ATP + 6-(Hydroxymethyl)-7,8-dihydropterin <=> AMP + 6-Hydroxymethyl-7,8-dihydropterin diphosphate (R03503, EC 2.7.6.3). Catalysed by 2-amino-4-hydroxy-6-hydroxymethyldihydropteridine diphosphokinase: folK (HPC62_19535).
Step 9: From the product of step 7: 6-(Hydroxymethyl)-7,8-dihydropterin => Dihydropteroate. 6-(Hydroxymethyl)-7,8-dihydropterin + 4-Aminobenzoate <=> Dihydropteroate + H2O (R03066, EC 2.5.1.15). Catalysed by dihydropteroate synthase: folP (HPC62_03280).
Step 10: From the product of step 8: 6-Hydroxymethyl-7,8-dihydropterin diphosphate => Dihydropteroate. 6-Hydroxymethyl-7,8-dihydropterin diphosphate + 4-Aminobenzoate <=> Diphosphate + Dihydropteroate (R03067, EC 2.5.1.15). Catalysed by dihydropteroate synthase: folP.
Step 11: Dihydropteroate => Dihydrofolate. ATP + Dihydropteroate + L-Glutamate <=> ADP + Orthophosphate + Dihydrofolate (R02237, EC 6.3.2.12, 6.3.2.17). Catalysed by dihydrofolate synthase / folylpolyglutamate synthase: HPC62_06420.
Step 12: Dihydrofolate <=> Tetrahydrofolate. Reaction R00936 or R00939. No gene is listed for this step.

[Further reactions]
- GTP => 2,5-Diamino-6-(5-phospho-D-ribosylamino)pyrimidin-4(3H)-one. GTP + 4 H2O <=> Formate + 2,5-Diamino-6-(5-phospho-D-ribosylamino)pyrimidin-4(3H)-one + 2 Orthophosphate (R00425, EC 3.5.4.25). Catalysed by 3,4-dihydroxy 2-butanone 4-phosphate synthase / GTP cyclohydrolase II: ribA (HPC62_15840).
- 7,8-Dihydroneopterin 3'-triphosphate => 6-Carboxy-5,6,7,8-tetrahydropterin. 7,8-Dihydroneopterin 3'-triphosphate + H2O <=> 6-Carboxy-5,6,7,8-tetrahydropterin + Acetaldehyde + Triphosphate (R09959, EC 4.1.2.50). Catalysed by 6-pyruvoyltetrahydropterin/6-carboxytetrahydropterin synthase: HPC62_02805.
- 7,8-Dihydroneopterin 3'-triphosphate => 6-Pyruvoyltetrahydropterin. 7,8-Dihydroneopterin 3'-triphosphate <=> 6-Pyruvoyltetrahydropterin + Triphosphate (R04286, EC 4.2.3.12). Catalysed by 6-pyruvoyltetrahydropterin/6-carboxytetrahydropterin synthase: HPC62_02805.
- 7,8-Dihydroneopterin => 7,8-Dihydroxanthopterin. 7,8-Dihydroneopterin + Oxygen <=> 7,8-Dihydroxanthopterin + Formate + Glycolaldehyde (R11037, EC 1.13.11.81). Catalysed by 7,8-dihydroneopterin aldolase/epimerase/oxygenase: folB.
- 7,8-Dihydroneopterin <=> 7,8-Dihydromonapterin (R11073, EC 5.1.99.8). Catalysed by 7,8-dihydroneopterin aldolase/epimerase/oxygenase: folB.
- Tetrahydrofolate <=> THF-L-glutamate. ATP + Tetrahydrofolate + L-Glutamate <=> ADP + Orthophosphate + THF-L-glutamate (R00942, EC 6.3.2.17). Catalysed by dihydrofolate synthase / folylpolyglutamate synthase: HPC62_06420.
- 4a-Hydroxytetrahydrobiopterin => Dihydrobiopterin. 4a-Hydroxytetrahydrobiopterin <=> Dihydrobiopterin + H2O (R04734, EC 4.2.1.96). Catalysed by 4a-hydroxytetrahydrobiopterin dehydratase: HPC62_19460, HPC62_22485.
- Molybdoenzyme molybdenum cofactor => Guanylyl molybdenum cofactor. Molybdoenzyme molybdenum cofactor + GTP <=> Guanylyl molybdenum cofactor + Diphosphate (R11581, EC 2.7.7.77). Catalysed by molybdenum cofactor guanylyltransferase: HPC62_07705.
- Chorismate => 4-Amino-4-deoxychorismate. Chorismate + L-Glutamine <=> 4-Amino-4-deoxychorismate + L-Glutamate (R01716, EC 2.6.1.85). Catalysed by para-aminobenzoate synthetase / 4-amino-4-deoxychorismate lyase: pabB (HPC62_20245).
- 4-Amino-4-deoxychorismate => 4-Aminobenzoate. 4-Amino-4-deoxychorismate <=> 4-Aminobenzoate + Pyruvate (R05553, EC 4.1.3.38). Catalysed by para-aminobenzoate synthetase / 4-amino-4-deoxychorismate lyase: pabB.
- THF-polyglutamate <=> THF-polyglutamate. ATP + THF-polyglutamate(n) + L-Glutamate <=> ADP + Orthophosphate + THF-polyglutamate(n+1) (R04241, EC 6.3.2.17). Catalysed by dihydrofolate synthase / folylpolyglutamate synthase: HPC62_06420.

The pathway described above: Folate biosynthesis - Thermoleptolyngbya sichuanensis
KEGG pathway theu00790
Class: Metabolism > Metabolism of cofactors and vitamins

[Modules complete in this genome]
- Molybdenum cofactor biosynthesis, GTP => molybdenum cofactor (M00880)
